Pentose phosphate pathway in Listeria welshimeri serovar 6b str. SLCC5334

Class: Carbohydrate degradation. Proteins placed by automatic annotation (unreviewed entries).

Sub-pathway: D-ribose 5-phosphate from D-ribulose 5-phosphate (non-oxidative stage)
Step 1 of 1: ribose-5-phosphate isomerase (EC 5.3.1.6). Genes: rpiA (lwe0958, A0AH94)
  aldehydo-D-ribose 5-phosphate = D-ribulose 5-phosphate [RHEA:14657]

Sub-pathway: D-glyceraldehyde 3-phosphate and beta-D-fructose 6-phosphate from D-ribose 5-phosphate and D-xylulose 5-phosphate (non-oxidative stage)
Step 2 of 3: transaldolase (EC 2.2.1.2). Genes: tal (lwe0299, A0AFD5), tal (lwe2691, A0AM77)
  D-sedoheptulose 7-phosphate + D-glyceraldehyde 3-phosphate = D-erythrose 4-phosphate + beta-D-fructose 6-phosphate [RHEA:17053]

Sub-pathway: D-ribulose 5-phosphate from D-glucose 6-phosphate (oxidative stage)
Step 1 of 3: glucose-6-phosphate dehydrogenase (NADP(+)) (EC 1.1.1.49); glucose-6-phosphate dehydrogenase [NAD(P)(+)] (EC 1.1.1.363). Genes: zwf (lwe1997, A0AK83)
  D-glucose 6-phosphate + NADP(+) = 6-phospho-D-glucono-1,5-lactone + NADPH + H(+) [RHEA:15841]
Step 3 of 3: phosphogluconate dehydrogenase (NADP(+)-dependent, decarboxylating) (EC 1.1.1.44). Genes: gnd (lwe1392, A0AIH8)
  6-phospho-D-gluconate + NADP(+) = D-ribulose 5-phosphate + CO2 + NADPH [RHEA:10116]
